N(7)-methylguanine-tRNA biosynthesis in Kluyvera genomosp. 2

Class: tRNA modification. Proteins placed by automatic annotation (unreviewed entries).

Member: tRNA (guanine(46)-N(7))-methyltransferase (EC 2.1.1.33). Genes: trmB (C8256_08155, A0A2T2Y3E4)
  guanosine(46) in tRNA + S-adenosyl-L-methionine = N(7)-methylguanosine(46) in tRNA + S-adenosyl-L-homocysteine [RHEA:42708]
